Riboflavin biosynthesis in Mycolicibacterium arabiense

Class: Cofactor biosynthesis. Proteins placed by automatic annotation (unreviewed entries).

Sub-pathway: 2-hydroxy-3-oxobutyl phosphate from D-ribulose 5-phosphate
Step 1 of 1: 3,4-dihydroxy-2-butanone-4-phosphate synthase (EC 4.1.99.12); GTP cyclohydrolase II (EC 3.5.4.25). Genes: ribAB (MARA_13780, A0A7I7RUM3)
  D-ribulose 5-phosphate = (2S)-2-hydroxy-3-oxobutyl phosphate + formate + H(+) [RHEA:18457]
  GTP + 4 H2O = 2,5-diamino-6-hydroxy-4-(5-phosphoribosylamino)-pyrimidine + formate + 2 phosphate + 3 H(+) [RHEA:23704]

Sub-pathway: 5-amino-6-(D-ribitylamino)uracil from GTP
Step 2 of 4: diaminohydroxyphosphoribosylaminopyrimidine deaminase (EC 3.5.4.26); 5-amino-6-(5-phosphoribosylamino)uracil reductase (EC 1.1.1.193). Genes: ribD (MARA_13830, A0A7I7RVW5)
  2,5-diamino-6-hydroxy-4-(5-phosphoribosylamino)-pyrimidine + H2O + H(+) = 5-amino-6-(5-phospho-D-ribosylamino)uracil + NH4(+) [RHEA:21868]
  5-amino-6-(5-phospho-D-ribitylamino)uracil + NADP(+) = 5-amino-6-(5-phospho-D-ribosylamino)uracil + NADPH + H(+) [RHEA:17845]

Sub-pathway: riboflavin from 2-hydroxy-3-oxobutyl phosphate and 5-amino-6-(D-ribitylamino)uracil
Step 1 of 2: 6,7-dimethyl-8-ribityllumazine synthase (EC 2.5.1.78). Genes: ribE_1 (MARA_13770, A0A7I7RVB9)
  (2S)-2-hydroxy-3-oxobutyl phosphate + 5-amino-6-(D-ribitylamino)uracil = 6,7-dimethyl-8-(1-D-ribityl)lumazine + phosphate + 2 H2O + H(+) [RHEA:26152]

Not placed at a step:
Other members. Genes: MARA_07220 (A0A7I7RRT1)
